Pathway: Pantothenate and CoA biosynthesis - Cohnella sp. LGH
KEGG pathway cohl00770
Organism: Cohnella sp. LGH (Prokaryotes > Bacteria > Bacilli > Cohnella)
Genes are placed on KEGG's reference pathway by orthology. The organism may not use every step.
Only part of this genome's gene assignments is listed here.
Class: Metabolism > Metabolism of cofactors and vitamins

Coenzyme A biosynthesis, pantothenate => CoA (module M00120, complete in this genome):
1) Pantothenate => D-4'-Phosphopantothenate. Reaction R03018.
2) D-4'-Phosphopantothenate => (R)-4'-Phosphopantothenoyl-L-cysteine. CTP + D-4'-Phosphopantothenate + L-Cysteine <=> CMP + Diphosphate + (R)-4'-Phosphopantothenoyl-L-cysteine (R04231, EC 6.3.2.5). Catalysed by phosphopantothenoylcysteine decarboxylase / phosphopantothenate---cysteine ligase: coaBC (J4772_17070).
3) (R)-4'-Phosphopantothenoyl-L-cysteine => Pantetheine 4'-phosphate. (R)-4'-Phosphopantothenoyl-L-cysteine <=> Pantetheine 4'-phosphate + CO2 (R03269, EC 4.1.1.36). Catalysed by phosphopantothenoylcysteine decarboxylase / phosphopantothenate---cysteine ligase: coaBC.
4) Pantetheine 4'-phosphate <=> Dephospho-CoA. ATP + Pantetheine 4'-phosphate <=> Diphosphate + Dephospho-CoA (R03035, EC 2.7.7.3). Catalysed by pantetheine-phosphate adenylyltransferase: coaD (J4772_16920).
5) Dephospho-CoA => CoA. Reaction R00130.

Further reactions:
- 3-Methyl-2-oxobutanoic acid => 2-Dehydropantoate. 5,10-Methylenetetrahydrofolate + 3-Methyl-2-oxobutanoic acid + H2O <=> Tetrahydrofolate + 2-Dehydropantoate (R01226, EC 2.1.2.11). Catalysed by 3-methyl-2-oxobutanoate hydroxymethyltransferase: panB (J4772_11115).
- 3-Aminopropanal => beta-Alanine. 3-Aminopropanal + NAD+ + H2O <=> beta-Alanine + NADH + H+ (R00904, EC 1.2.1.3). Catalysed by aldehyde dehydrogenase (NAD+): J4772_22420.
- CoA + Apo-[acyl-carrier protein] => Acyl-carrier protein + Adenosine 3',5'-bisphosphate. CoA + Apo-[acyl-carrier protein] <=> Adenosine 3',5'-bisphosphate + Acyl-carrier protein (R01625, EC 2.7.8.7). Catalysed by holo-[acyl-carrier protein] synthase: acpS (J4772_27200).
- Pyruvate => (S)-2-Acetolactate. (S)-2-Acetolactate + CO2 <=> 2 Pyruvate (R00226, EC 2.2.1.6). Catalysed by acetolactate synthase I/III small subunit: ilvN (J4772_08310), ilvN (J4772_32925).
- (S)-2-Acetolactate => (R)-2,3-Dihydroxy-3-methylbutanoate. (R)-2,3-Dihydroxy-3-methylbutanoate + NADP+ <=> (S)-2-Acetolactate + NADPH + H+ (R04439, EC 1.1.1.86). Catalysed by ketol-acid reductoisomerase: ilvC (J4772_08305).
- (R)-2,3-Dihydroxy-3-methylbutanoate => 3-Methyl-2-oxobutanoic acid. (R)-2,3-Dihydroxy-3-methylbutanoate <=> 3-Methyl-2-oxobutanoic acid + H2O (R04441, EC 4.2.1.9). Catalysed by dihydroxy-acid dehydratase: J4772_05645, ilvD (J4772_12885).

Modules complete in this genome:
- Valine/isoleucine biosynthesis, pyruvate => valine / 2-oxobutanoate => isoleucine (M00019)
- Pantothenate biosynthesis, valine/L-aspartate => pantothenate (M00119)
- Coenzyme A biosynthesis, pantothenate => CoA (M00120)
